RNA processing > RNA 3'-end processing > mRNA polyadenylation > Cleavage and Polyadenylation Specificity Factor (CPSF) complex > component CPSF160/Yhh1
Salvia bowleyana, MapMan bin assignment (PLAZA 5.0)

Identifier: 16.3.1.2.1
Parent bin: RNA processing > RNA 3'-end processing > mRNA polyadenylation > Cleavage and Polyadenylation Specificity Factor (CPSF) complex

Genes assigned to this bin (1):
- SalBow2G1183
